Molybdopterin biosynthesis in Georgenia ruanii

Class: Cofactor biosynthesis. Proteins placed by automatic annotation (unreviewed entries).

Member: molybdopterin molybdotransferase (EC 2.10.1.1). Genes: GB882_11525 (A0A7J9UXE9), GB882_14750 (A0A7J9UZR6)
  adenylyl-molybdopterin + molybdate = Mo-molybdopterin + AMP + H(+) [RHEA:35047]
Member: GTP 3',8-cyclase (EC 4.1.99.22). Genes: moaA (GB882_03675, A0A7J9UTV6), moaA (GB882_10525, A0A7J9UXK7)
  GTP + AH2 + S-adenosyl-L-methionine = (8S)-3',8-cyclo-7,8-dihydroguanosine 5'-triphosphate + 5'-deoxyadenosine + L-methionine + A + H(+) [RHEA:49576]
Member: cyclic pyranopterin monophosphate synthase (EC 4.6.1.17). Genes: moaC (GB882_14755, A0A7J9V027)
  (8S)-3',8-cyclo-7,8-dihydroguanosine 5'-triphosphate = cyclic pyranopterin phosphate + diphosphate [RHEA:49580]
Other members. Genes: GB882_14770 (A0A7J9UZ80)
